Gut microbiome atlas model msp_0828: Benzoate degradation
Organism: Massiliomicrobiota sp. An80 & An105 & An134 & An142 (metagenomic species pangenome msp_0828)
4 reactions.
The model file names no subsystems; reactions are grouped by the subsystem or pathway that their identifiers have in BiGG, VMH, KEGG or MetaCyc, so a group may be only a fragment of its pathway.

1. 4-hydroxybenzoate,NADPH:oxygen oxidoreductase (1-hydroxylating, (rxn00963), EC 1.14.13.64
   NADPH + O2 + 2 H+ + 4-Hydroxybenzoate -> H2O + NADP + CO2 + Quinol  (cytosol)

2. Glutaconyl-1-CoA carboxy-lyase (rxn02169), EC 4.1.1.70
   H+ + Glutaconyl-1-CoA -> CO2 + Crotonyl-CoA  (cytosol)

3. 4-Carboxymuconolactone carboxy-lyase (rxn02483), EC 4.1.1.44
   H+ + 4-Carboxymuconolactone <-> CO2 + 3-oxoadipate-enol-lactone  (cytosol)

4. 4-Carboxymethylbut-3-en-4-olide enol-lactonohydrolase (rxn02144), EC 3.1.1.24
   H2O + 3-oxoadipate-enol-lactone -> H+ + 3-Oxoadipate  (cytosol)